Protein homeostasis > protein quality control > cytosolic  Hsp70 chaperone system > nucleotide exchange factor (BAG)
Triticum aestivum, MapMan bin assignment (PLAZA 5.0)

Identifier: 19.1.5.4
Parent bin: Protein homeostasis > protein quality control > cytosolic  Hsp70 chaperone system

Genes assigned to this bin (15):
- LOC123122242 (BAG family molecular chaperone regulator 1)
- LOC123157802 (BAG family molecular chaperone regulator 1)
- LOC100873137 (BAG family molecular chaperone regulator 1)
- LOC123190458 (BAG family molecular chaperone regulator 1)
- LOC101290660 (BAG family molecular chaperone regulator 4)
- LOC123088305 (BAG family molecular chaperone regulator 3)
- LOC123071294 (BAG family molecular chaperone regulator 4)
- LOC123167142 (BAG family molecular chaperone regulator 1)
- LOC123046743 (BAG family molecular chaperone regulator 1)
- LOC123104472 (BAG family molecular chaperone regulator 3)
- LOC123151292 (BAG family molecular chaperone regulator 3)
- LOC123062488 (BAG family molecular chaperone regulator 4)
- LOC123166022 (BAG family molecular chaperone regulator 1)
- LOC123054601 (BAG family molecular chaperone regulator 1)
- LOC101290661 (BAG family molecular chaperone regulator 3)
